Organism: Zea mays B97
Source: MaizeGDB_E2P2_B97 E2P2 pathway table (computationally predicted pathway/genome database)

Steps:
1. glycerone phosphate + D-glyceraldehyde 3-phosphate <=> β-D-fructofuranose 1,6-bisphosphate (EC 4.1.2.13)
   enzyme: fructose-bisphosphate aldolase, encoded by Zm00018ab130180, Zm00018ab148760, Zm00018ab152650, Zm00018ab196200, Zm00018ab208620, Zm00018ab294360, Zm00018ab350730, Zm00018ab382850, Zm00018ab404650, Zm00018ab427370, Zm00018ab437470
   follows step 9
2. β-D-fructofuranose 1,6-bisphosphate + H2O => β-D-fructofuranose 6-phosphate + phosphate (EC 3.1.3.11; location: periplasm (sensu Gram-negative Bacteria), cytosol)
   enzyme: fructose-bisphosphatase, encoded by Zm00018ab012360, Zm00018ab151340, Zm00018ab288930, Zm00018ab365830, Zm00018ab377340, Zm00018ab407880
3. β-D-fructofuranose 6-phosphate + D-glyceraldehyde 3-phosphate <=> D-erythrose 4-phosphate + D-xylulose 5-phosphate (EC 2.2.1.1)
   enzyme: transketolase, encoded by Zm00018ab089410, Zm00018ab395950
4. D-xylulose 5-phosphate <=> D-ribulose 5-phosphate (EC 5.1.3.1)
   enzyme: ribulose-phosphate 3-epimerase, encoded by Zm00018ab005790, Zm00018ab333210, Zm00018ab421130
   follows step 12
5. D-ribulose 5-phosphate + ATP => H+ + D-ribulose-1,5-bisphosphate + ADP (EC 2.7.1.19)
   enzyme: phosphoribulokinase, encoded by Zm00018ab074000, Zm00018ab195420, Zm00018ab261460
   follows step 13
6. D-ribulose-1,5-bisphosphate + CO2 + H2O => 2 3-phospho-D-glycerate + 2 H+ (EC 4.1.1.39)
   enzyme: ribulose-bisphosphate carboxylase, encoded by Zm00018ab000430, Zm00018ab029020, Zm00018ab095120, Zm00018ab205110, Zm00018ab266360, Zm00018ab266680, Zm00018ab281420, Zm00018ab281430, Zm00018ab295670, Zm00018ab440260, Zm00018ab457000, Zm00018ab457440, Zm00018ab457450, Zm00018ab458450
7. 3-phospho-D-glycerate + ATP <=> 3-phospho-D-glyceroyl phosphate + ADP (EC 2.7.2.3)
   enzyme: phosphoglycerate kinase, encoded by Zm00018ab049700, Zm00018ab155460, Zm00018ab242160, Zm00018ab305520, Zm00018ab370140
8. 3-phospho-D-glyceroyl phosphate + NADPH + H+ => D-glyceraldehyde 3-phosphate + phosphate + NADP+ (EC 1.2.1.13)
   enzyme: glyceraldehyde-3-phosphate dehydrogenase (NADP(+)) (phosphorylating), encoded by Zm00018ab002450, Zm00018ab083020, Zm00018ab445100, Zm00018ab445250
9. D-glyceraldehyde 3-phosphate <=> glycerone phosphate (EC 5.3.1.1)
   enzyme: triose-phosphate isomerase, encoded by Zm00018ab019130, Zm00018ab040330, Zm00018ab089090, Zm00018ab106290, Zm00018ab128110, Zm00018ab272310, Zm00018ab335270, Zm00018ab352070, Zm00018ab362990, Zm00018ab385450
10. D-sedoheptulose 1,7-bisphosphate <=> glycerone phosphate + D-erythrose 4-phosphate (EC 4.1.2.13)
   no enzyme is linked to this step in the database
11. H2O + D-sedoheptulose 1,7-bisphosphate => D-sedoheptulose 7-phosphate + phosphate (EC 3.1.3.37)
   enzyme: sedoheptulose-bisphosphatase, encoded by Zm00018ab152290
12. D-sedoheptulose 7-phosphate + D-glyceraldehyde 3-phosphate <=> D-ribose 5-phosphate + D-xylulose 5-phosphate (EC 2.2.1.1)
   enzyme: transketolase, encoded by Zm00018ab089410, Zm00018ab395950
13. D-ribose 5-phosphate <=> D-ribulose 5-phosphate (EC 5.3.1.6)
   enzyme: ribose-5-phosphate isomerase, encoded by Zm00018ab030760, Zm00018ab222070, Zm00018ab315470

Genes (62): Zm00018ab130180, Zm00018ab148760, Zm00018ab152650, Zm00018ab196200, Zm00018ab208620, Zm00018ab294360, Zm00018ab350730, Zm00018ab382850, Zm00018ab404650, Zm00018ab427370, Zm00018ab437470, Zm00018ab012360, Zm00018ab151340, Zm00018ab288930, Zm00018ab365830, Zm00018ab377340, Zm00018ab407880, Zm00018ab089410, Zm00018ab395950, Zm00018ab005790, Zm00018ab333210, Zm00018ab421130, Zm00018ab074000, Zm00018ab195420, Zm00018ab261460, Zm00018ab000430, Zm00018ab029020, Zm00018ab095120, Zm00018ab205110, Zm00018ab266360, Zm00018ab266680, Zm00018ab281420, Zm00018ab281430, Zm00018ab295670, Zm00018ab440260, Zm00018ab457000, Zm00018ab457440, Zm00018ab457450, Zm00018ab458450, Zm00018ab049700, Zm00018ab155460, Zm00018ab242160, Zm00018ab305520, Zm00018ab370140, Zm00018ab002450, Zm00018ab083020, Zm00018ab445100, Zm00018ab445250, Zm00018ab019130, Zm00018ab040330, Zm00018ab089090, Zm00018ab106290, Zm00018ab128110, Zm00018ab272310, Zm00018ab335270, Zm00018ab352070, Zm00018ab362990, Zm00018ab385450, Zm00018ab152290, Zm00018ab030760, Zm00018ab222070, Zm00018ab315470

Pathway name: Calvin-Benson-Bassham cycle

Identifier: CALVIN-PWY
Synonyms: photosynthetic dark reactions; photosynthetic CO2 fixation; reductive pentose phosphate pathway; Calvin cycle; photosynthesis - dark reaction; carbon fixation; Calvin-Benson cycle
Pathway class: Autotrophic CO2 Fixation; Sugar Biosynthesis
Evidence in the reference record: computational

Summary (from the reference record of this pathway):
General Information: Rubisco (ribulose bisphosphate carboxylase/oxygenase) is a bifunctional enzyme that catalyzes both the carboxylation and oxygenation of D-ribulose-1,5-bisphosphate (RuBP). The carboxylation process is generally known as CO2 fixation (this pathway) whereas the oxygenation process is known as photorespiration (photorespiration). This pathway is the only pathway in plants that can catalyze the net fixation of CO2. Indeed, globally through the action of the metabolic process, three molecules CO2 are combined along with one Pi into a three-carbon sugar phosphate (D-glyceraldehyde 3-phosphate and glycerone phosphate, which interconvert and are also known as triose-P). This cycle occurs in the stroma of the chloroplasts. It is composed of 13 reactions catalyzed by 11 enzymes. The pathway has three distinct phases: (i) one of the major steps of the pathway is the carboxylation of RuBP by Rubisco into two molecules of 3-phospho-D-glycerate; (ii) the reduction of 3-phospho-D-glycerate into triose-P; and (iii) the regeneration of the primary acceptor RuBP. As a result, it takes three turns of the cycle to generate one net molecule of triose-P. This triose-P can have several fates: it can be used (i) to generate more RuBP (five turns of the cycle will generate an additional RuBP molecule if triose-P is reinvested); (ii) to produce starch in the chloroplast (see starch biosynthesis); (iii) to produce sucrose (see PWYQT-4428); or (iv) to be converted into 3-phospho-D-glycerate, thereby generating ATP and reductant [NAD(P)H] (Note: the latter two conversions occur in the cytosol and require triose-P to be exported from the chloroplast via the phosphate translocator in exchange from Pi from the cytosol). The Calvin cycle has many regulatory points of control, some of which are reviewed in. Three factors will be noted here that determine the rate of cycling of the pathway: (i) the rate of utilization of triose-P for the synthesis of carbohydrates and other compounds, (ii) light by way of the electron transport at the level of the redox regulation by the thioredoxin system, the modulation of enzymatic activity by NADPH and ATP, and changes in stromal pH and Mg2+; and (iii) the regulation of Rubisco by CO2 (of which the regulation by CPDQT-10 is an element; see CA1P biosynthesis).
